DUMP biosynthesis in Nitrosomonas cryotolerans ATCC 49181

Class: Pyrimidine metabolism. Proteins placed by automatic annotation (unreviewed entries).

Sub-pathway: dUMP from dCTP (dUTP route)
Step 1 of 2: dCTP deaminase (EC 3.5.4.13). Genes: dcd (SAMN02743940_2006, A0A1N6IR63)
  dCTP + H2O + H(+) = dUTP + NH4(+) [RHEA:22680]
Step 2 of 2: dUTP diphosphatase (EC 3.6.1.23). Genes: dut (SAMN02743940_2221, A0A1N6J0M4)
  dUTP + H2O = dUMP + diphosphate + H(+) [RHEA:10248]
